Organism: Setaria italica
Source: SetariaCyc table of 20230103 (computationally predicted pathway/genome database)

Reactions in order:
1. a tRNAglu + L-glutamate + ATP => an L-glutamyl-[tRNAGlu] + diphosphate + AMP (EC 6.1.1.17)
   no enzyme is linked to this step in the database
2. an L-glutamyl-[tRNAGlu] + NADPH + H+ => (S)-4-amino-5-oxopentanoate + NADP+ + a tRNAglu (EC 1.2.1.70)
   enzyme: glutamyl-tRNA reductase, encoded by Seita.9G201900
3. (S)-4-amino-5-oxopentanoate => 5-aminolevulinate (EC 5.4.3.8)
   enzyme: glutamate-1-semialdehyde aminotransferase, encoded by Seita.3G195200
4. 2 5-aminolevulinate => H+ + 2 H2O + porphobilinogen (EC 4.2.1.24)
   enzyme: porphobilinogen synthase, encoded by Seita.4G271200
5. 4 porphobilinogen + H2O => preuroporphyrinogen + 4 ammonium (EC 2.5.1.61)
   enzyme: hydroxymethylbilane synthase, encoded by Seita.1G073800
6. preuroporphyrinogen => uroporphyrinogen-III + H2O (EC 4.2.1.75)
   enzyme: uroporphyrinogen-III synthase, encoded by Seita.9G078900, Seita.9G514100, Seita.7G152800

Genes (7): Seita.9G201900, Seita.3G195200, Seita.4G271200, Seita.1G073800, Seita.9G078900, Seita.9G514100, Seita.7G152800

Pathway name: tetrapyrrole biosynthesis I (from glutamate)

Identifier: PWY-5188
Pathway class: Tetrapyrrole Biosynthesis
Part of: superpathay of heme b biosynthesis from glutamate
Linked pathways: uroporphyrinogen-III -> heme b biosynthesis II (oxygen-independent) -> siroheme biosynthesis
Evidence in the reference record: experimental

Summary (from the reference record of this pathway):
Tetrapyrroles are compounds whose molecules have four rings of the pyrrole type, generally linked together by single-atom bridges between the alpha positions of the five-membered pyrrole rings. Tetrapyrroles function as a metal-binding cofactor in many important enzymes, proteins and pigments, such as heme, chlorophyll, cobalamine (vitamin B12), siroheme, and cofator F430. The biosynthesis of all of these cofactors start in a similar manner, with the production of the intermediate uroporphyrinogen-III. This intermediate is an important branch point: its methylation directs it toward siroheme, cobalamin or cofactor F430 synthesis, while decarboxylation directs it toward the synthesis of heme and chlorophyll [PMID 14633982]. The tetrapyrrole biosynthetic pathway shown here, which starts with glutamate, is found in plants, many bacteria (including Escherichia coli), and the archaea. The bisynthetic pathway proceed proceed through the important intermediate uroporphyrinogen-III, which is a major branch point that leads to biosynthesis of different tetrapyrrole compounds.
